# Protein modification > targeting peptide maturation

Organism: Solanum lycopersicum
Source: MapMan bin assignment (PLAZA 5.0)

Protein modification > targeting peptide maturation > endomembrane system (20):
- LOC101247955 (subtilisin-like protease SBT6.1)
- LOC101249370 (gamma-secretase subunit APH1-like)
- LOC101252708 (membrane-bound transcription factor site-2 protease homolog)
- LOC101252720 (signal peptide peptidase-like 2)
- LOC101252725 (signal peptide peptidase-like 4)
- LOC101253359 (signal peptide peptidase-like 1)
- LOC101254520 (membrane-bound transcription factor site-2 protease homolog)
- LOC101255676 (signal peptide peptidase-like 5)
- LOC101255908 (signal peptide peptidase-like 2)
- LOC101258684 (signal peptide peptidase)
- LOC101259808 (signal peptide peptidase-like)
- LOC101260768 (signal peptidase complex subunit 3B)
- LOC101261270 (signal peptide peptidase-like 2)
- LOC101262891 (uncharacterized LOC101262891)
- LOC101263503 (signal peptidase complex subunit 2)
- LOC101263777 (nicastrin)
- Solyc03g005740.3
- Solyc04g072110.4
- Solyc06g016760.3
- Solyc10g081230.3

Protein modification > targeting peptide maturation > mitochondrion (11):
Solyc02g088700.4, LOC101266091, LOC101249291, Solyc02g070870.4, Solyc05g012480.4, LOC101254340, LOC101250549, LOC101268198, LOC101249800, Solyc01g009443.1, LOC101262892

Protein modification > targeting peptide maturation > plastid (9):
LOC101250277 LOC101255215 LOC101257542 LOC101262797 LOC101263173 LOC101267880 Solyc02g071190.4 Solyc04g079550.4 Solyc06g019200.4

Identifier: 18.11
Parent bin: Protein modification
Child terms with annotated genes: Protein modification > targeting peptide maturation > endomembrane system (20); Protein modification > targeting peptide maturation > mitochondrion (11); Protein modification > targeting peptide maturation > plastid (9)
